Methane metabolism - Pseudoblastomonas marina
KEGG pathway bmaa00680
Organism: Pseudoblastomonas marina (Prokaryotes > Bacteria > Alphaproteobacteria > Pseudoblastomonas)
Derived from the reference map by orthology, which does not show that the pathway is active here.
Class: Metabolism > Energy metabolism

Serine biosynthesis, glycerate-3P => serine (module M00020, complete in this genome):
(1) 3-Phospho-D-glycerate => 3-Phosphonooxypyruvate. 3-Phospho-D-glycerate + NAD+ <=> 3-Phosphonooxypyruvate + NADH + H+ (R01513, EC 1.1.1.95). Catalysed by D-3-phosphoglycerate dehydrogenase / 2-oxoglutarate reductase: serA (T8S45_00320).
(2) 3-Phosphonooxypyruvate => O-Phospho-L-serine. O-Phospho-L-serine + 2-Oxoglutarate <=> 3-Phosphonooxypyruvate + L-Glutamate (R04173, EC 2.6.1.52). Catalysed by phosphoserine aminotransferase: T8S45_00315.
(3) O-Phospho-L-serine => L-Serine. O-Phospho-L-serine + H2O <=> L-Serine + Orthophosphate (R00582, EC 3.1.3.3). Catalysed by phosphoserine phosphatase: serB (T8S45_03335).

Further reactions:
Glycine => L-Serine. 5,10-Methylenetetrahydrofolate + Glycine + H2O <=> Tetrahydrofolate + L-Serine (R00945, EC 2.1.2.1). Catalysed by glycine hydroxymethyltransferase: glyA (T8S45_05195).
2-Phospho-D-glycerate <=> Phosphoenolpyruvate. 2-Phospho-D-glycerate <=> Phosphoenolpyruvate + H2O (R00658, EC 4.2.1.11). Catalysed by enolase 1/2/3: eno (T8S45_03525).
Oxaloacetate => (S)-Malate. (S)-Malate + NAD+ <=> Oxaloacetate + NADH + H+ (R00342, EC 1.1.1.37). Catalysed by malate dehydrogenase: mdh (T8S45_02540).
Acetate <=> Acetyl-CoA. ATP + Acetate + CoA <=> AMP + Diphosphate + Acetyl-CoA (R00235, EC 6.2.1.1). Catalysed by acetyl-CoA synthetase: acs (T8S45_00120).
(2R)-3-Sulfolactate => 3-Sulfopyruvate. (2R)-3-Sulfolactate + NAD+ <=> 3-Sulfopyruvate + NADH + H+ (R07136, EC 1.1.1.37). Catalysed by malate dehydrogenase: mdh.
Glycerone phosphate <=> D-Fructose 1,6-bisphosphate. D-Fructose 1,6-bisphosphate <=> Glycerone phosphate + D-Glyceraldehyde 3-phosphate (R01068, EC 4.1.2.13). Catalysed by fructose-bisphosphate aldolase, class I: T8S45_04610.
D-Fructose 1,6-bisphosphate => D-Fructose 6-phosphate. D-Fructose 1,6-bisphosphate + H2O <=> D-Fructose 6-phosphate + Orthophosphate (R00762, EC 3.1.3.11). Catalysed by fructose-1,6-bisphosphatase II / sedoheptulose-1,7-bisphosphatase: glpX (T8S45_11035).
L-Serine => 5,10-Methylenetetrahydromethanopterin. L-Serine + 5,6,7,8-Tetrahydromethanopterin <=> 5,10-Methylenetetrahydromethanopterin + Glycine + H2O (R09099, EC 2.1.2.1). Catalysed by glycine hydroxymethyltransferase: glyA.
2-Phospho-D-glycerate <=> 3-Phospho-D-glycerate (R01518, EC 5.4.2.11). Catalysed by 2,3-bisphosphoglycerate-dependent phosphoglycerate mutase: gpmA (T8S45_11180).
S-(Hydroxymethyl)glutathione => S-Formylglutathione. S-(Hydroxymethyl)glutathione + NAD+ <=> S-Formylglutathione + NADH + H+ (R06983, EC 1.1.1.284). Catalysed by S-(hydroxymethyl)glutathione dehydrogenase / alcohol dehydrogenase: T8S45_09835, T8S45_13950.
S-Formylglutathione => Formate. S-Formylglutathione + H2O <=> Formate + Glutathione (R00527, EC 3.1.2.12). Catalysed by S-formylglutathione hydrolase: fghA (T8S45_09825).

Modules complete in this genome:
Serine biosynthesis, glycerate-3P => serine (M00020)
